Polypeptide chain elongation in Bartonella schoenbuchensis m07a

Class: Protein biosynthesis. Proteins placed by automatic annotation (unreviewed entries).

Other members. Genes: efp (m07a_12550, N6UDJ9)
